A KEGG organism pathway
Organism: Enterocloster clostridioformis (Prokaryotes > Bacteria > Clostridia > Enterocloster)
Derived from the reference map by orthology, which does not show that the pathway is active here.
Only part of this genome's gene assignments is listed here.

Reactions
* Tetrahydrofolate <=> 5,10-Methylenetetrahydrofolate. 5,10-Methylenetetrahydrofolate + Glycine + H2O <=> Tetrahydrofolate + L-Serine (R00945, EC 2.1.2.1). Catalysed by glycine hydroxymethyltransferase: glyA (QMP25_37495).
* Tetrahydrofolate <=> 5,10-Methylenetetrahydrofolate. [Protein]-S8-aminomethyldihydrolipoyllysine + Tetrahydrofolate <=> Dihydrolipoylprotein + 5,10-Methylenetetrahydrofolate + Ammonia (R04125, EC 2.1.2.10). Catalysed by glycine cleavage system T protein (aminomethyltransferase): gcvT (QMP25_31065).
* 5,10-Methylenetetrahydrofolate <=> Dihydrofolate. dUMP + 5,10-Methylenetetrahydrofolate <=> Dihydrofolate + dTMP (R02101, EC 2.1.1.45). Catalysed by thymidylate synthase: thyA (QMP25_20215).
* 5,10-Methylenetetrahydrofolate => 5-Methyltetrahydrofolate. 5-Methyltetrahydrofolate + NAD+ <=> 5,10-Methylenetetrahydrofolate + NADH + H+ (R07168, EC 1.5.1.54). Catalysed by methylenetetrahydrofolate reductase (NADH): metF (QMP25_13910), metF (QMP25_40460).
* 5,10-Methenyltetrahydrofolate => Folinic acid. Folinic acid <=> 5,10-Methenyltetrahydrofolate + H2O (R02300, EC 2.1.2.10). Catalysed by glycine cleavage system T protein (aminomethyltransferase): gcvT.
* 5,10-Methenyltetrahydrofolate => Tetrahydrofolate. 5'-Phosphoribosylglycinamide + 5,10-Methenyltetrahydrofolate + H2O <=> 5'-Phosphoribosyl-N-formylglycinamide + Tetrahydrofolate (R04326, EC 2.1.2.2). Catalysed by phosphoribosylglycinamide formyltransferase 1: purN (QMP25_16040).
* 10-Formyltetrahydrofolate <=> Tetrahydrofolate. 10-Formyltetrahydrofolate + 5'-Phosphoribosylglycinamide <=> Tetrahydrofolate + 5'-Phosphoribosyl-N-formylglycinamide (R04325, EC 2.1.2.2). Catalysed by phosphoribosylglycinamide formyltransferase 1: purN.

Other genes on the map
* gcvPA (QMP25_31075): glycine cleavage system P protein (glycine dehydrogenase) subunit 1 [K00282; EC 1.4.4.2]
* lpdA (QMP25_31090): dihydrolipoyl dehydrogenase [K00382; EC 1.8.1.4]
* lpdA (QMP25_34625): dihydrolipoyl dehydrogenase [K00382; EC 1.8.1.4]
* gcvH (QMP25_31070): glycine cleavage system H protein [K02437]

The pathway described above: One carbon pool by folate - Enterocloster clostridioformis
KEGG pathway eclf00670
Class: Metabolism > Metabolism of cofactors and vitamins
